# Aminobenzoate degradation - Rhodomicrobium vannielii
KEGG pathway rva00627
Organism: Rhodomicrobium vannielii (Prokaryotes > Bacteria > Alphaproteobacteria > Rhodomicrobium)
Derived from the reference map by orthology, which does not show that the pathway is active here.
Class: Metabolism > Xenobiotics biodegradation and metabolism

[Reactions]
Crotonoyl-CoA => (S)-3-Hydroxybutanoyl-CoA. (S)-3-Hydroxybutanoyl-CoA <=> Crotonoyl-CoA + H2O (R03026, EC 4.2.1.17). Catalysed by enoyl-CoA hydratase: Rvan_2233, Rvan_3415.
Benzonitrile => Benzamide. Benzonitrile + H2O <=> Benzamide (R05596, EC 4.2.1.84). Catalysed by nitrile hydratase subunit alpha: Rvan_0450; nitrile hydratase subunit beta: Rvan_0451.
Benzamide => Benzoate. Benzamide + H2O <=> Benzoate + Ammonia (R05590, EC 3.5.1.4). Catalysed by amidase: Rvan_2621.
